A KEGG organism pathway
Organism: Actomonas aquatica (Prokaryotes > Bacteria > Verrucomicrobiota > Actomonas)
The steps and any description are KEGG's general ones. This genome's genes are matched to them by orthology.
Only part of this genome's gene assignments is listed here.

Reactions
* 4-Chlorocatechol => 5-Chloro-2-hydroxymuconic semialdehyde. 4-Chlorocatechol + Oxygen <=> 5-Chloro-2-hydroxymuconic semialdehyde (R05406, EC 1.13.11.2). Catalysed by catechol 2,3-dioxygenase: K1X11_018885.

The pathway described above: Chlorocyclohexane and chlorobenzene degradation - Actomonas aquatica
KEGG pathway aaqw00361
Class: Metabolism > Xenobiotics biodegradation and metabolism
